UMP biosynthesis via de novo pathway in Tuber magnatum

Class: Pyrimidine metabolism. Proteins placed by automatic annotation (unreviewed entries).

Sub-pathway: (S)-dihydroorotate from bicarbonate
Step 2 of 3: aspartate carbamoyltransferase (EC 2.1.3.2); carbamoyl-phosphate synthase (glutamine-hydrolyzing) (EC 6.3.5.5); carbamoyl-phosphate synthase (ammonia) (EC 6.3.4.16); glutaminase (EC 3.5.1.2). Genes: C7212DRAFT_358322 (A0A317SYQ9)
  carbamoyl phosphate + L-aspartate = N-carbamoyl-L-aspartate + phosphate + H(+) [RHEA:20013]
  hydrogencarbonate + L-glutamine + 2 ATP + H2O = carbamoyl phosphate + L-glutamate + 2 ADP + phosphate + 2 H(+) [RHEA:18633]
  hydrogencarbonate + NH4(+) + 2 ATP = carbamoyl phosphate + 2 ADP + phosphate + 2 H(+) [RHEA:18029]
  L-glutamine + H2O = L-glutamate + NH4(+) [RHEA:15889]

Sub-pathway: UMP from orotate
Step 1 of 2: orotate phosphoribosyltransferase (EC 2.4.2.10). Genes: C7212DRAFT_359422 (A0A317SJ98)
  orotidine 5'-phosphate + diphosphate = orotate + 5-phospho-alpha-D-ribose 1-diphosphate [RHEA:10380]
Step 2 of 2: orotidine-5'-phosphate decarboxylase (EC 4.1.1.23). Genes: C7212DRAFT_366821 (A0A317SCG9)
  orotidine 5'-phosphate + H(+) = UMP + CO2 [RHEA:11596]

Not placed at a step:
Other members. Genes: C7212DRAFT_360126 (A0A317SCU9), C7212DRAFT_191066 (A0A317SQ86)
